MapMan bin: Protein modification > lipidation > glycophosphatidylinositol (GPI) anchor addition > GPI transamidase complex
Species: Vaccinium macrocarpon
Database: MapMan bin assignment (PLAZA 5.0)
Identifier: 18.3.4.2
Parent bin: Protein modification > lipidation > glycophosphatidylinositol (GPI) anchor addition
Child terms with annotated genes: Protein modification > lipidation > glycophosphatidylinositol (GPI) anchor addition > GPI transamidase complex > component PIG-K (1); Protein modification > lipidation > glycophosphatidylinositol (GPI) anchor addition > GPI transamidase complex > component PIG-S (1); Protein modification > lipidation > glycophosphatidylinositol (GPI) anchor addition > GPI transamidase complex > component PIG-T (1); Protein modification > lipidation > glycophosphatidylinositol (GPI) anchor addition > GPI transamidase complex > component PIG-U (1); Protein modification > lipidation > glycophosphatidylinositol (GPI) anchor addition > GPI transamidase complex > component GAA1 (2)

Protein modification > lipidation > glycophosphatidylinositol (GPI) anchor addition > GPI transamidase complex > component PIG-K (1):
- vmacro12429

Protein modification > lipidation > glycophosphatidylinositol (GPI) anchor addition > GPI transamidase complex > component PIG-S (1):
- vmacro14742

Protein modification > lipidation > glycophosphatidylinositol (GPI) anchor addition > GPI transamidase complex > component PIG-T (1):
- vmacro02772

Protein modification > lipidation > glycophosphatidylinositol (GPI) anchor addition > GPI transamidase complex > component PIG-U (1):
vmacro13924

Protein modification > lipidation > glycophosphatidylinositol (GPI) anchor addition > GPI transamidase complex > component GAA1 (2):
- vmacro06910
- vmacro18287
